Organism: Priestia filamentosa. Proteins placed by automatic annotation (unreviewed entries).

Sub-pathway: L-seryl-tRNA(Sec) from L-serine and tRNA(Sec)
Step 1 of 1: serine--tRNA ligase (EC 6.1.1.11). Genes: serS (BEH_00095, A0A1X7GWU2)
  tRNA(Ser) + L-serine + ATP = L-seryl-tRNA(Ser) + AMP + diphosphate + H(+) [RHEA:12292]
  tRNA(Sec) + L-serine + ATP = L-seryl-tRNA(Sec) + AMP + diphosphate + H(+) [RHEA:42580]

Pathway: selenocysteinyl-tRNA(Sec) biosynthesis (aminoacyl-trna biosynthesis) in Priestia filamentosa.
